DNA replication in Solibacillus isronensis B3W22

Class: Genetic information processing. Proteins placed by automatic annotation (unreviewed entries).

Member: ribonucleoside-diphosphate reductase (EC 1.17.4.1). Genes: nrdF2 (B857_02417, K1KKZ3), nrdE2 (B857_02418, K1KQN6)
  a 2'-deoxyribonucleoside 5'-diphosphate + [thioredoxin]-disulfide + H2O = a ribonucleoside 5'-diphosphate + [thioredoxin]-dithiol [RHEA:23252]
